Protein modification > phosphorylation > CK protein kinase superfamily
Physcomitrium patens, MapMan bin assignment (MapMan store resource 542)

Identifier: 18.4.4
Parent bin: Protein modification > phosphorylation
Child terms with annotated genes: Protein modification > phosphorylation > CK protein kinase superfamily > protein kinase (CKL) (6); Protein modification > phosphorylation > CK protein kinase superfamily > protein kinase (MLK) (11)

Protein modification > phosphorylation > CK protein kinase superfamily > protein kinase (CKL) (6):
pp3c13_5790v3.1 pp3c13_5910v3.1 pp3c18_310v3.1 pp3c21_21800v3.1 pp3c4_21820v3.1 pp3c8_17190v3.1

Protein modification > phosphorylation > CK protein kinase superfamily > protein kinase (MLK) (11):
pp3c14_20v3.1, pp3s421_40v3.1, pp3c15_23910v3.1, pp3c9_24370v3.1, pp3c4_32410v3.1, pp3c19_23120v3.1, pp3c3_30v3.1, pp3c5_29200v3.1, pp3c6_30070v3.1, pp3c23_130v3.1, pp3c19_10v3.1
